Organism: Bacillus licheniformis DSM 13 = ATCC 14580. Proteins placed by automatic annotation (unreviewed entries).

Sub-pathway: 1,4-dihydroxy-2-naphthoate from chorismate
Step 1 of 7: isochorismate synthase (EC 5.4.4.2). Genes: menF (BL02409, Q65FT1)
  chorismate = isochorismate [RHEA:18985]
Step 3 of 7: 2-succinyl-6-hydroxy-2,4-cyclohexadiene-1-carboxylate synthase (EC 4.2.99.20). Genes: ytxM (BL02407, Q62R90)
  5-enolpyruvoyl-6-hydroxy-2-succinyl-cyclohex-3-ene-1-carboxylate = (1R,6R)-6-hydroxy-2-succinyl-cyclohexa-2,4-diene-1-carboxylate + pyruvate [RHEA:25597]
Step 4 of 7: o-succinylbenzoate synthase (EC 4.2.1.113). Genes: menC (BL02404, Q65FT6)
  (1R,6R)-6-hydroxy-2-succinyl-cyclohexa-2,4-diene-1-carboxylate = 2-succinylbenzoate + H2O [RHEA:10196]
Step 6 of 7: 1,4-dihydroxy-2-naphthoyl-CoA synthase (EC 4.1.3.36). Genes: menB (BL02406, Q65FT4)
  2-succinylbenzoyl-CoA + H(+) = 1,4-dihydroxy-2-naphthoyl-CoA + H2O [RHEA:26562]

Pathway: 1,4-dihydroxy-2-naphthoate biosynthesis (quinol/quinone metabolism) in Bacillus licheniformis DSM 13 = ATCC 14580.
